D-Alanine metabolism in unclassified Clostridiales 5 (metagenomic species pangenome msp_0912)
Subsystem of Gut microbiome atlas model msp_0912, a genome-scale metabolic model of unclassified Clostridiales 5 (metagenomic species pangenome msp_0912). It holds 3 reactions.
The model file names no subsystems; reactions are grouped by the subsystem or pathway that their identifiers have in BiGG, VMH, KEGG or MetaCyc, so a group may be only a fragment of its pathway.

1. L-Alanine racemase (rxn00283), EC 5.1.1.1
   L-Alanine <=> D-Alanine  (cytosol)

2. D-Alanine:2-oxoglutarate aminotransferase (rxn00849), EC 2.6.1.21
   2-Oxoglutarate + D-Alanine <=> Pyruvate + D-Glutamate  (cytosol)

3. D-AlanineD-Alanine ligase (ADP-forming) (rxn00851), EC 6.3.2.4
   ATP + 2 D-Alanine => ADP + Phosphate + H+ + Ala-Ala  (cytosol)